A KEGG organism pathway
Organism: Aristaeella lactis (Prokaryotes > Bacteria > Clostridia > Aristaeella)
The steps and any description are KEGG's general ones. This genome's genes are matched to them by orthology.
Only part of this genome's gene assignments is listed here.

[Reactions]
L-Arginine <=> D-Arginine (R00567, EC 5.1.1.10). Catalysed by amino-acid racemase: JYE50_15085.
L-Alanine <=> D-Alanine (R00401, EC 5.1.1.1). Catalysed by alanine racemase: alr (JYE50_04405).
D-Alanine => D-Alanyl-D-alanine. ATP + 2 D-Alanine <=> ADP + Orthophosphate + D-Alanyl-D-alanine (R01150, EC 6.3.2.4). Catalysed by D-alanine-D-alanine ligase: JYE50_03600.
L-Glutamine <=> D-Glutamine (R00579, EC 5.1.1.10). Catalysed by amino-acid racemase: JYE50_15085.
D-Glutamate => UDP-N-acetylmuramoyl-L-alanyl-D-glutamate. ATP + UDP-N-acetylmuramoyl-L-alanine + D-Glutamate <=> ADP + Orthophosphate + UDP-N-acetylmuramoyl-L-alanyl-D-glutamate (R02783, EC 6.3.2.9). Catalysed by UDP-N-acetylmuramoylalanine--D-glutamate ligase: JYE50_06190.
L-Glutamate <=> D-Glutamate (R00260, EC 5.1.1.3). Catalysed by glutamate racemase: murI (JYE50_02585).
L-Serine <=> D-Serine (R00589, EC 5.1.1.10). Catalysed by amino-acid racemase: JYE50_15085.
L-Ornithine <=> D-Ornithine (R00672, EC 5.1.1.10). Catalysed by amino-acid racemase: JYE50_15085.
L-Cysteine <=> D-Cysteine (R00903, EC 5.1.1.10). Catalysed by amino-acid racemase: JYE50_15085.
meso-2,6-Diaminoheptanedioate => L-Lysine. meso-2,6-Diaminoheptanedioate <=> L-Lysine + CO2 (R00451, EC 4.1.1.20). Catalysed by diaminopimelate decarboxylase: JYE50_11325.
L-Lysine <=> D-Lysine (R00460, EC 5.1.1.10). Catalysed by amino-acid racemase: JYE50_15085.

This pathway is D-Amino acid metabolism - Aristaeella lactis.
KEGG pathway alac00470
Class: Metabolism > Metabolism of other amino acids
